L-methionine biosynthesis via de novo pathway in Jonquetella anthropi DSM 22815

Class: Amino-acid biosynthesis. Proteins placed by automatic annotation (unreviewed entries).

Sub-pathway: L-homoserine from L-aspartate
Step 1 of 3: aspartate kinase (EC 2.7.2.4). Genes: JonanDRAFT_1212 (H0ULT7)
  L-aspartate + ATP = 4-phospho-L-aspartate + ADP [RHEA:23776]

Sub-pathway: L-methionine from L-homocysteine (MetH route)
Step 1 of 1: methionine synthase (EC 2.1.1.13). Genes: JonanDRAFT_0087 (H0ULX9)
  (6S)-5-methyl-5,6,7,8-tetrahydrofolate + L-homocysteine = (6S)-5,6,7,8-tetrahydrofolate + L-methionine [RHEA:11172]
